Organism: Phyllostachys edulis
Source: MapMan bin assignment (PLAZA 5.0)

Genes assigned to this bin (2):
- PH02Gene08354
- PH02Gene08854

MapMan bin: Protein modification > ADP-ribosylation > poly(ADP-ribose) glycohydrolase (PARG)
Identifier: 18.5.2
Parent bin: Protein modification > ADP-ribosylation
